Organism: Fusobacterium gonidiaformans 3-1-5R. Proteins placed by automatic annotation (unreviewed entries).

Member: glucosamine-1-phosphate N-acetyltransferase (EC 2.3.1.157); UDP-N-acetylglucosamine diphosphorylase (EC 2.7.7.23). Genes: glmU (FSBG_00948, E5BG28)
  alpha-D-glucosamine 1-phosphate + acetyl-CoA = N-acetyl-alpha-D-glucosamine 1-phosphate + CoA + H(+) [RHEA:13725]
  N-acetyl-alpha-D-glucosamine 1-phosphate + UTP + H(+) = UDP-N-acetyl-alpha-D-glucosamine + diphosphate [RHEA:13509]
Member: UDP-3-O-(3-hydroxymyristoyl)glucosamine N-acyltransferase (EC 2.3.1.191). Genes: lpxD (FSBG_00867, E5BE94)
  a UDP-3-O-[(3R)-3-hydroxyacyl]-alpha-D-glucosamine + a (3R)-hydroxyacyl-[ACP] = a UDP-2-N,3-O-bis[(3R)-3-hydroxyacyl]-alpha-D-glucosamine + holo-[ACP] + H(+) [RHEA:53836]

Pathway: LPS lipid A biosynthesis (bacterial outer membrane biogenesis) in Fusobacterium gonidiaformans 3-1-5R.
